Base excision repair - Borreliella spielmanii
KEGG pathway bspi03410
Organism: Borreliella spielmanii (Prokaryotes > Bacteria > Spirochaetota > Borreliella)
Genes are placed on KEGG's reference pathway by orthology. The organism may not use every step.
Class: Genetic Information Processing > Replication and repair

## Genes
nth (QIA25_04370): endonuclease III [K10773; EC 3.2.2.-, 4.2.99.18]
ung (QIA25_00870): uracil-DNA glycosylase [K03648; EC 3.2.2.27]
QIA25_02700: DNA-3-methyladenine glycosylase [K03652; EC 3.2.2.21]
QIA25_00675: hypothetical protein [K21929; EC 3.2.2.27]
xth (QIA25_03250): exodeoxyribonuclease III [K01142; EC 3.1.11.2]
polA (QIA25_03330): DNA polymerase I [K02335; EC 2.7.7.7]
recJ (QIA25_01860): single-stranded-DNA-specific exonuclease RecJ [K07462; EC 3.1.-.-]
ligA (QIA25_03350): NAD-dependent DNA ligase LigA [K01972; EC 6.5.1.2]
